Organism: Photobacterium lutimaris. Proteins placed by automatic annotation (unreviewed entries).

Sub-pathway: sulfite from sulfate
Step 1 of 3: sulfate adenylyltransferase (EC 2.7.7.4). Genes: cysD (C9I99_22470, A0A2T3ISJ9), cysN (C9I99_22475, A0A2T3ISK2)
  sulfate + ATP + H(+) = adenosine 5'-phosphosulfate + diphosphate [RHEA:18133]
Step 2 of 3: adenylyl-sulfate kinase (EC 2.7.1.25). Genes: cysC (C9I99_22485, A0A2T3ISJ7)
  adenosine 5'-phosphosulfate + ATP = 3'-phosphoadenylyl sulfate + ADP + H(+) [RHEA:24152]
Step 3 of 3: phosphoadenylyl-sulfate reductase (thioredoxin) (EC 1.8.4.8). Genes: cysH (C9I99_22430, A0A2T3ISI5)
  [thioredoxin]-disulfide + sulfite + adenosine 3',5'-bisphosphate + 2 H(+) = [thioredoxin]-dithiol + 3'-phosphoadenylyl sulfate [RHEA:11724]

Sub-pathway: hydrogen sulfide from sulfite (NADPH route)
Step 1 of 1: assimilatory sulfite reductase (NADPH) (EC 1.8.1.2). Genes: cysJ (C9I99_22420, A0A2T3ISJ1), cysI (C9I99_22425, A0A2T3ISJ2)
  hydrogen sulfide + 3 NADP(+) + 3 H2O = sulfite + 3 NADPH + 4 H(+) [RHEA:13801]

Pathway: hydrogen sulfide biosynthesis (sulfur metabolism) in Photobacterium lutimaris.
